Organism: Saccharomyces arboricola H-6. Proteins placed by automatic annotation (unreviewed entries).

Other members. Genes: SU7_0259 (J8PRC4)

Pathway: siroheme biosynthesis (porphyrin-containing compound metabolism) in Saccharomyces arboricola H-6.
